Purine nucleoside salvage in Rhodotorula toruloides NP11

Class: Purine metabolism. Proteins placed by automatic annotation (unreviewed entries).

Other members. Genes: RHTO_05997 (M7WK86)
